AGORA2 Dorea formicigenerans ERR2230157: Heme synthesis
Organism: Dorea formicigenerans ERR2230157
7 reactions and 3 genes.

- Fe2+ + Protoporphyrin → 2 H+ + Protoheme in the cytosol. Ferrochelatase, Cytosol, no gene assigned.
- L-Glutamate 1-semialdehyde ⇌ 5-Amino-4-oxopentanoate in the cytosol. glutamate-1-semialdehyde aminotransferase (EC 5.4.3.8), no gene assigned.
- 2 5-Amino-4-oxopentanoate → 2 H2O + H+ + Porphobilinogen in the cytosol. Porphobilinogen Synthase (EC 4.2.1.24), no gene assigned.
- H2O + 4 Porphobilinogen → Hydroxymethylbilane + 4 Ammonium in the cytosol. Hydroxymethylbilane Synthase (EC 2.5.1.61, 4.3.1.8), encoded by ERR2230157.contigs.RAST.CDS.3078.
- Hydroxymethylbilane → H2O + Uroporphyrinogen III in the cytosol. Uroporphyrinogen-Iii Synthase (EC 4.2.1.75), encoded by ERR2230157.contigs.RAST.CDS.3079.
- 4 H+ + Uroporphyrinogen III → 4 CO2 + Coproporphyrinogen III in the cytosol. Uroporphyrinogen Decarboxylase (Uroporphyrinogen Iii) (EC 4.1.1.37), no gene assigned.
- Coproporphyrinogen III + 2 H+ + O2 → 2 CO2 + 2 H2O + Protoporphyrinogen IX in the cytosol. Coproporphyrinogen Oxidase (O2 Required) (EC 1.3.3.3), encoded by ERR2230157.contigs.RAST.CDS.524.

Genes: ERR2230157.contigs.RAST.CDS.524, ERR2230157.contigs.RAST.CDS.3078, ERR2230157.contigs.RAST.CDS.3079